A KEGG organism pathway
Organism: Xanthomonas rydalmerensis (Prokaryotes > Bacteria > other Gammaproteobacteria > Xanthomonas)
Derived from the reference map by orthology, which does not show that the pathway is active here.
Only part of this genome's gene assignments is listed here.

Reactions
  Daidzin => Daidzein. Daidzin + H2O <=> Daidzein + beta-D-Glucose (R13051, EC 3.2.1.21). Catalysed by beta-glucosidase: QN244_02480, QN244_02550, QN244_06340.
  Genistin => Genistein. Genistin + H2O <=> Genistein + beta-D-Glucose (R13052, EC 3.2.1.21). Catalysed by beta-glucosidase: QN244_02480, QN244_02550, QN244_06340.
  Isoquercitrin => Quercetin. Isoquercitrin + H2O <=> Quercetin + beta-D-Glucose (R13065, EC 3.2.1.21). Catalysed by beta-glucosidase: QN244_02480, QN244_02550, QN244_06340.
  Naringenin 7-O-beta-D-glucoside => Naringenin. Naringenin 7-O-beta-D-glucoside + H2O <=> Naringenin + beta-D-Glucose (R13081, EC 3.2.1.21). Catalysed by beta-glucosidase: QN244_02480, QN244_02550, QN244_06340.

This pathway is Degradation of flavonoids - Xanthomonas rydalmerensis.
KEGG pathway xry00946
Class: Metabolism > Biosynthesis of other secondary metabolites
